# Pentose phosphate pathway - Leuresthes tenuis (California grunion)
KEGG pathway ltu00030
Organism: Leuresthes tenuis (California grunion) (Eukaryotes > Animals > Fishes > other Teleostei)
The steps and any description are KEGG's general ones. This genome's genes are matched to them by orthology.
Only part of this genome's gene assignments is listed here.
Class: Metabolism > Carbohydrate metabolism

The pentose phosphate pathway is a process of glucose turnover that produces NADPH as reducing equivalents and pentoses as essential parts of nucleotides. There are two different phases in the pathway. One is irreversible oxidative phase in which glucose-6P is converted to ribulose-5P by oxidative decarboxylation, and NADPH is generated. The other is reversible non-oxidative phase in which phosphorylated sugars are interconverted to generate xylulose-5P, ribulose-5P, and ribose-5P. Phosphoribosyl pyrophosphate (PRPP) formed from ribose-5P is an activated compound used in the biosynthesis of histidine and purine/pyrimidine nucleotides. This pathway map also shows the Entner-Doudoroff pathway where 6-P-gluconate is dehydrated and then cleaved into pyruvate and glyceraldehyde-3P.

Pentose phosphate pathway, oxidative phase, glucose-6P => ribulose-5P (module M00006, partly present):
1. beta-D-Glucose 6-phosphate => D-Glucono-1,5-lactone 6-phosphate. Reaction R02736 or R10907.
2. D-Glucono-1,5-lactone 6-phosphate => 6-Phospho-D-gluconate. D-Glucono-1,5-lactone 6-phosphate + H2O <=> 6-Phospho-D-gluconate (R02035, EC 3.1.1.31). Catalysed by 6-phosphogluconolactonase: pgls (140273843).
3. 6-Phospho-D-gluconate => D-Ribulose 5-phosphate. 6-Phospho-D-gluconate + NADP+ <=> D-Ribulose 5-phosphate + CO2 + NADPH + H+ (R01528, EC 1.1.1.44). Catalysed by 6-phosphogluconate dehydrogenase: pgd (140271293). Alternatively: 6-Phospho-D-gluconate + NAD+ <=> D-Ribulose 5-phosphate + CO2 + NADH + H+ (R10221, EC 1.1.1.343). Catalysed by 6-phosphogluconate dehydrogenase: pgd.

Further reactions:
D-Ribulose 5-phosphate <=> D-Ribose 5-phosphate. D-Ribose 5-phosphate <=> D-Ribulose 5-phosphate (R01056, EC 5.3.1.6). Catalysed by ribose 5-phosphate isomerase A: rpia (140270317).
D-Fructose 6-phosphate => D-Fructose 1,6-bisphosphate. ATP + D-Fructose 6-phosphate <=> ADP + D-Fructose 1,6-bisphosphate (R00756, EC 2.7.1.11). Catalysed by 6-phosphofructokinase 1: 140268409, 140272002, pfkpa (140284721), pfkmb (140303521), pfkla (140319516).
D-Fructose 1,6-bisphosphate <=> D-Glyceraldehyde 3-phosphate. D-Fructose 1,6-bisphosphate <=> Glycerone phosphate + D-Glyceraldehyde 3-phosphate (R01068, EC 4.1.2.13). Catalysed by fructose-bisphosphate aldolase, class I: aldoab (140278141), aldocb (140279162), aldoca (140314146), aldob (140318123).
D-Ribose 5-phosphate <=> 5-Phospho-alpha-D-ribose 1-diphosphate. ATP + D-Ribose 5-phosphate <=> AMP + 5-Phospho-alpha-D-ribose 1-diphosphate (R01049, EC 2.7.6.1). Catalysed by ribose-phosphate pyrophosphokinase: 140314095, prps1b (140318213).
D-Gluconic acid => 6-Phospho-D-gluconate. ATP + D-Gluconic acid <=> ADP + 6-Phospho-D-gluconate (R01737, EC 2.7.1.12). Catalysed by gluconokinase: 140309803.
D-Glycerate => 2-Phospho-D-glycerate. D-Glycerate + ATP <=> 2-Phospho-D-glycerate + ADP (R08572, EC 2.7.1.165). Catalysed by glycerate 2-kinase: glyctk (140303269).
D-Glucono-1,5-lactone => D-Gluconic acid. D-Glucono-1,5-lactone + H2O <=> D-Gluconic acid (R01519, EC 3.1.1.17). Catalysed by gluconolactonase: rgn (140289666).
D-Ribose <=> D-Ribose 5-phosphate. ATP + D-Ribose <=> ADP + D-Ribose 5-phosphate (R01051, EC 2.7.1.15). Catalysed by ribokinase: rbks (140270764).
alpha-D-Ribose 1-phosphate <=> D-Ribose 5-phosphate (R01057, EC 5.4.2.2). Catalysed by phosphoglucomutase: 140269267.
Sedoheptulose => Sedoheptulose 7-phosphate. ATP + Sedoheptulose <=> ADP + Sedoheptulose 7-phosphate (R01844, EC 2.7.1.14). Catalysed by sedoheptulokinase: shpk (140279383).
Deoxyribose <=> 2-Deoxy-D-ribose 5-phosphate. 2-Deoxy-D-ribose 5-phosphate + ADP <=> Deoxyribose + ATP (R02750, EC 2.7.1.15). Catalysed by ribokinase: rbks.

Modules complete in this genome:
PRPP biosynthesis, ribose-5P => PRPP (M00005)
Pentose phosphate pathway, non-oxidative phase, fructose-6P => ribose-5P (M00007)
